Organism: Pontimonas salivibrio CL-TW6, genome GCF_002950575.1 (Actinomycetota); 7 of 8 orthologous groups of one pathway present.

- Zwf, Glucose-6-phosphate dehydrogenase (COG0364; EC 1.1.1.49): C3B54_RS05200 (WP_104913554.1, 506 aa)
  D-glucose 6-phosphate + NADP(+) = 6-phospho-D-glucono-1,5-lactone + NADPH + H(+)
- Pgl, 6-phosphogluconolactonase (COG0363; EC 3.1.1.31): C3B54_RS02335 (WP_104913070.1, 264 aa), C3B54_RS05210 (WP_104913556.1, 271 aa)
  6-phospho-D-glucono-1,5-lactone + H2O = 6-phospho-D-gluconate + H(+)
- Gnd, 6-phosphogluconate dehydrogenase (COG0362; EC 1.1.1.44): C3B54_RS02540 (WP_245867980.1, 482 aa)
  6-phospho-D-gluconate + NADP(+) = D-ribulose 5-phosphate + CO2 + NADPH
- Rpe, Ribulose-5-phosphate 3-epimerase (COG0036; EC 5.1.3.1): C3B54_RS05380 (WP_104913586.1, 222 aa)
  D-ribulose 5-phosphate = D-xylulose 5-phosphate
- RpiB, Ribose 5-phosphate isomerase B (COG0698; EC 5.3.1.6): C3B54_RS03640 (WP_104913290.1, 162 aa)
  aldehydo-D-ribose 5-phosphate = D-ribulose 5-phosphate
- TktA, Transketolase (COG0021; EC 2.2.1.1): C3B54_RS05185 (WP_104913551.1, 691 aa)
  D-sedoheptulose 7-phosphate + D-glyceraldehyde 3-phosphate = aldehydo-D-ribose 5-phosphate + D-xylulose 5-phosphate
- TalB, Transaldolase (COG0176; EC 2.2.1.2): C3B54_RS05190 (WP_104913552.1, 367 aa)
  D-sedoheptulose 7-phosphate + D-glyceraldehyde 3-phosphate = D-erythrose 4-phosphate + beta-D-fructose 6-phosphate
Not found in this genome: RpiA (COG0120)

Pathway or system: Pentose phosphate pathway.
